# Glyma.05G137100 targets (part 1 of 2)

Organism: Glycine max
Source: PlantRegMap
Method: promoter motif matches that lie in conserved elements or pass the FunTFBS conservation filter

Targets with a functional binding site (FunTFBS) (669):
Glyma.01G007900, Glyma.01G022500, Glyma.01G033700, Glyma.01G036500, Glyma.01G045500, Glyma.01G056600, Glyma.01G061200, Glyma.01G064600, Glyma.01G077500, Glyma.01G080900, Glyma.01G103200, Glyma.01G108000, Glyma.01G142600, Glyma.01G153200, Glyma.01G181700, Glyma.01G185200, Glyma.01G186400, Glyma.01G188400, Glyma.01G222200, Glyma.01G224100, Glyma.01G227200, Glyma.01G238500, Glyma.02G010900, Glyma.02G011600, Glyma.02G011700,
Glyma.02G014400, Glyma.02G033500, Glyma.02G035600, Glyma.02G055600, Glyma.02G067700, Glyma.02G073500, Glyma.02G105900, Glyma.02G125200, Glyma.02G146500, Glyma.02G155900, Glyma.02G173900, Glyma.02G180800, Glyma.02G189300, Glyma.02G192700, Glyma.02G196500, Glyma.02G198000, Glyma.02G200500, Glyma.02G212400, Glyma.02G212600, Glyma.02G230600, Glyma.02G235400, Glyma.02G240500, Glyma.02G244700, Glyma.02G249300, Glyma.02G266800,
Glyma.02G271500, Glyma.02G279300, Glyma.02G289200, Glyma.02G302500, Glyma.02G308400, Glyma.03G002700, Glyma.03G003800, Glyma.03G016600, Glyma.03G018600, Glyma.03G018700, Glyma.03G021900, Glyma.03G022300, Glyma.03G022400, Glyma.03G026600, Glyma.03G028300, Glyma.03G031800, Glyma.03G036800, Glyma.03G041500, Glyma.03G043800, Glyma.03G050000, Glyma.03G051400, Glyma.03G078000, Glyma.03G081900, Glyma.03G082000, Glyma.03G106300,
Glyma.03G119700, Glyma.03G120500, Glyma.03G133000, Glyma.03G135100, Glyma.03G140300, Glyma.03G141700, Glyma.03G173600, Glyma.03G179700, Glyma.03G203000, Glyma.03G211500, Glyma.03G218200, Glyma.03G225200, Glyma.03G227300, Glyma.03G232200, Glyma.03G236500, Glyma.03G237700, Glyma.03G244500, Glyma.03G256900, Glyma.04G015600, Glyma.04G033200, Glyma.04G033900, Glyma.04G043200, Glyma.04G046600, Glyma.04G049800, Glyma.04G079700,
Glyma.04G085200, Glyma.04G088600, Glyma.04G098800, Glyma.04G108100, Glyma.04G112400, Glyma.04G128500, Glyma.04G148800, Glyma.04G151000, Glyma.04G151100, Glyma.04G159600, Glyma.04G164300, Glyma.04G168900, Glyma.04G175500, Glyma.04G184500, Glyma.04G189900, Glyma.04G193800, Glyma.04G195700, Glyma.04G198100, Glyma.04G207100, Glyma.04G211800, Glyma.04G214600, Glyma.04G224800, Glyma.04G230900, Glyma.04G237100, Glyma.04G238000,
Glyma.04G243800, Glyma.04G247800, Glyma.04G254200, Glyma.04G256900, Glyma.05G012200, Glyma.05G018200, Glyma.05G020600, Glyma.05G025900, Glyma.05G032200, Glyma.05G035200, Glyma.05G045700, Glyma.05G059200, Glyma.05G072500, Glyma.05G073300, Glyma.05G079500, Glyma.05G090900, Glyma.05G096000, Glyma.05G097200, Glyma.05G097300, Glyma.05G101400, Glyma.05G113300, Glyma.05G131800, Glyma.05G131900, Glyma.05G133100, Glyma.05G134700,
Glyma.05G137300, Glyma.05G140900, Glyma.05G143800, Glyma.05G144800, Glyma.05G160800, Glyma.05G164100, Glyma.05G187300, Glyma.05G187400, Glyma.05G191300, Glyma.05G200300, Glyma.05G210300, Glyma.05G226800, Glyma.05G241000, Glyma.06G009600, Glyma.06G022000, Glyma.06G027500, Glyma.06G028100, Glyma.06G046800, Glyma.06G048600, Glyma.06G056400, Glyma.06G066600, Glyma.06G077200, Glyma.06G081300, Glyma.06G088800, Glyma.06G100500,
Glyma.06G112700, Glyma.06G114900, Glyma.06G117200, Glyma.06G117600, Glyma.06G188400, Glyma.06G198000, Glyma.06G207400, Glyma.06G213400, Glyma.06G231500, Glyma.06G234600, Glyma.06G242100, Glyma.06G248100, Glyma.06G269900, Glyma.06G275800, Glyma.06G276100, Glyma.06G276800, Glyma.06G296800, Glyma.06G303700, Glyma.06G309300, Glyma.06G317200, Glyma.06G320500, Glyma.06G322300, Glyma.07G009200, Glyma.07G024000, Glyma.07G028500,
Glyma.07G052000, Glyma.07G069300, Glyma.07G076800, Glyma.07G085300, Glyma.07G085800, Glyma.07G103500, Glyma.07G128400, Glyma.07G132600, Glyma.07G142100, Glyma.07G142200, Glyma.07G145500, Glyma.07G146300, Glyma.07G151600, Glyma.07G153900, Glyma.07G158600, Glyma.07G183100, Glyma.07G201800, Glyma.07G202700, Glyma.07G216600, Glyma.07G246100, Glyma.07G248300, Glyma.07G250000, Glyma.07G251300, Glyma.07G255800, Glyma.08G000800,
Glyma.08G010000, Glyma.08G016900, Glyma.08G065000, Glyma.08G074300, Glyma.08G087600, Glyma.08G089800, Glyma.08G091600, Glyma.08G098600, Glyma.08G124600, Glyma.08G145600, Glyma.08G163500, Glyma.08G174000, Glyma.08G180800, Glyma.08G186300, Glyma.08G190400, Glyma.08G196400, Glyma.08G201700, Glyma.08G202100, Glyma.08G214600, Glyma.08G232800, Glyma.08G242500, Glyma.08G245500, Glyma.08G249400, Glyma.08G250800, Glyma.08G255900,
Glyma.08G256300, Glyma.08G258100, Glyma.08G292400, Glyma.08G299400, Glyma.08G303500, Glyma.08G310800, Glyma.08G324000, Glyma.08G325200, Glyma.08G325500, Glyma.08G329800, Glyma.08G336300, Glyma.08G344100, Glyma.08G355300, Glyma.08G362700, Glyma.09G002100, Glyma.09G006400, Glyma.09G009200, Glyma.09G010500, Glyma.09G015100, Glyma.09G015700, Glyma.09G017300, Glyma.09G032400, Glyma.09G056900, Glyma.09G063000, Glyma.09G064400,
Glyma.09G067300, Glyma.09G085400, Glyma.09G109000, Glyma.09G112300, Glyma.09G112700, Glyma.09G125600, Glyma.09G131700, Glyma.09G132800, Glyma.09G136800, Glyma.09G142800, Glyma.09G143700, Glyma.09G143900, Glyma.09G146800, Glyma.09G148700, Glyma.09G153500, Glyma.09G165800, Glyma.09G167400, Glyma.09G168000, Glyma.09G174100, Glyma.09G176200, Glyma.09G182500, Glyma.09G191600, Glyma.09G202100, Glyma.09G205300, Glyma.09G206000,
Glyma.09G207300, Glyma.09G208100, Glyma.09G222600, Glyma.09G224800, Glyma.09G238200, Glyma.09G238500, Glyma.09G238700, Glyma.09G245300, Glyma.09G259000, Glyma.09G274600, Glyma.09G275100, Glyma.09G280800, Glyma.10G006600, Glyma.10G008700, Glyma.10G015000, Glyma.10G028000, Glyma.10G038600, Glyma.10G063700, Glyma.10G066800, Glyma.10G069700, Glyma.10G076100, Glyma.10G095100, Glyma.10G101600, Glyma.10G101700, Glyma.10G118100,
Glyma.10G123200, Glyma.10G162500, Glyma.10G164300, Glyma.10G199300, Glyma.10G204200, Glyma.10G205000, Glyma.10G209600, Glyma.10G213700, Glyma.10G222200, Glyma.10G224900, Glyma.10G226900, Glyma.10G237000, Glyma.10G256600, Glyma.10G272400, Glyma.10G272700, Glyma.10G277700, Glyma.10G292400, Glyma.10G292500, Glyma.10G293200, Glyma.11G005500, Glyma.11G006300, Glyma.11G011400, Glyma.11G015600, Glyma.11G027000, Glyma.11G047700,
Glyma.11G053800, Glyma.11G065000, Glyma.11G071000, Glyma.11G078500, Glyma.11G101700, Glyma.11G106000, Glyma.11G108600, Glyma.11G112500, Glyma.11G113400, Glyma.11G115000, Glyma.11G118200, Glyma.11G145600, Glyma.11G155900, Glyma.11G174000, Glyma.11G181500, Glyma.11G193200, Glyma.11G212400, Glyma.11G213300, Glyma.11G213700, Glyma.11G215700, Glyma.11G236000, Glyma.11G243400, Glyma.11G247100, Glyma.11G252300, Glyma.12G007800,
Glyma.12G010300, Glyma.12G016700, Glyma.12G016800, Glyma.12G016900, Glyma.12G021900, Glyma.12G028300, Glyma.12G060100, Glyma.12G065800, Glyma.12G070300, Glyma.12G070900, Glyma.12G071000, Glyma.12G074000, Glyma.12G074300, Glyma.12G075600, Glyma.12G099200, Glyma.12G100100, Glyma.12G108400, Glyma.12G128800, Glyma.12G134500, Glyma.12G136000, Glyma.12G164300, Glyma.12G165100, Glyma.12G167300, Glyma.12G171700, Glyma.12G187300,
Glyma.12G188700, Glyma.12G194400, Glyma.12G207200, Glyma.12G212000, Glyma.12G217800, Glyma.12G225600, Glyma.12G228700, Glyma.12G229200, Glyma.12G237600, Glyma.13G026700, Glyma.13G027600, Glyma.13G030600, Glyma.13G050400, Glyma.13G058900, Glyma.13G060400, Glyma.13G060500, Glyma.13G063100, Glyma.13G070300, Glyma.13G074800, Glyma.13G083400, Glyma.13G084300, Glyma.13G089700, Glyma.13G091500, Glyma.13G097000, Glyma.13G113800,
Glyma.13G120000, Glyma.13G125500, Glyma.13G135200, Glyma.13G144300, Glyma.13G148100, Glyma.13G148200, Glyma.13G155600, Glyma.13G160700, Glyma.13G170000, Glyma.13G178700, Glyma.13G184000, Glyma.13G191000, Glyma.13G193700, Glyma.13G196300, Glyma.13G199300, Glyma.13G202300, Glyma.13G203100, Glyma.13G230600, Glyma.13G238400, Glyma.13G244400, Glyma.13G245900, Glyma.13G256700, Glyma.13G269600, Glyma.13G270600, Glyma.13G282800,
Glyma.13G290900, Glyma.13G294100, Glyma.13G308900, Glyma.13G309700, Glyma.13G313000, Glyma.13G326100, Glyma.13G329000, Glyma.13G341000, Glyma.13G357100, Glyma.13G358000, Glyma.13G358500, Glyma.13G359900, Glyma.13G360500, Glyma.14G004100, Glyma.14G022600, Glyma.14G031900, Glyma.14G035400, Glyma.14G044500, Glyma.14G049500, Glyma.14G049700, Glyma.14G058500, Glyma.14G058900, Glyma.14G063000, Glyma.14G115600, Glyma.14G116800,
Glyma.14G122200, Glyma.14G129100, Glyma.14G136500, Glyma.14G137900, Glyma.14G166100, Glyma.14G173700, Glyma.14G173800, Glyma.14G174500, Glyma.14G181200, Glyma.14G188500, Glyma.14G189500, Glyma.14G201900, Glyma.14G205600, Glyma.14G214300, Glyma.15G011000, Glyma.15G029800, Glyma.15G043500, Glyma.15G044800, Glyma.15G046500, Glyma.15G051600, Glyma.15G067900, Glyma.15G070100, Glyma.15G074900, Glyma.15G075800, Glyma.15G082100,
Glyma.15G106900, Glyma.15G107700, Glyma.15G108400, Glyma.15G126300, Glyma.15G128300, Glyma.15G129700, Glyma.15G137500, Glyma.15G142000, Glyma.15G158600, Glyma.15G162600, Glyma.15G167000, Glyma.15G174100, Glyma.15G176300, Glyma.15G217500, Glyma.15G232000, Glyma.15G244600, Glyma.15G252100, Glyma.15G260000, Glyma.15G263700, Glyma.15G264100, Glyma.16G006800, Glyma.16G015700, Glyma.16G019400, Glyma.16G024200, Glyma.16G025900,
Glyma.16G032400, Glyma.16G035200, Glyma.16G042500, Glyma.16G048400, Glyma.16G053800, Glyma.16G060400, Glyma.16G078400, Glyma.16G082700, Glyma.16G088700, Glyma.16G119300, Glyma.16G140200, Glyma.16G148800, Glyma.16G156500, Glyma.16G157700, Glyma.16G164800, Glyma.16G166500, Glyma.16G179300, Glyma.16G196900, Glyma.16G205700, Glyma.16G207800, Glyma.17G001800, Glyma.17G008600, Glyma.17G011400, Glyma.17G018200, Glyma.17G038400,
Glyma.17G043800, Glyma.17G056400, Glyma.17G061500, Glyma.17G073200, Glyma.17G099800, Glyma.17G109600, Glyma.17G118100, Glyma.17G119600, Glyma.17G124000, Glyma.17G130900, Glyma.17G153200, Glyma.17G154400, Glyma.17G156600, Glyma.17G191800, Glyma.17G197600, Glyma.17G205800, Glyma.17G208100, Glyma.17G234000, Glyma.17G244800, Glyma.17G255600, Glyma.17G255900, Glyma.18G002400, Glyma.18G040400, Glyma.18G042200, Glyma.18G043000,
Glyma.18G046800, Glyma.18G062300, Glyma.18G071100, Glyma.18G071600, Glyma.18G075900, Glyma.18G076800, Glyma.18G083900, Glyma.18G086700, Glyma.18G099900, Glyma.18G104900, Glyma.18G121400, Glyma.18G122100, Glyma.18G151900, Glyma.18G163900, Glyma.18G175300, Glyma.18G181300, Glyma.18G199600, Glyma.18G206200, Glyma.18G208000, Glyma.18G217800, Glyma.18G223100, Glyma.18G228600, Glyma.18G229600, Glyma.18G233700, Glyma.18G247200,
Glyma.18G248100, Glyma.18G251400, Glyma.18G256400, Glyma.18G264700, Glyma.18G267200, Glyma.19G010200, Glyma.19G021400, Glyma.19G026200, Glyma.19G030600, Glyma.19G034100, Glyma.19G049600, Glyma.19G061600, Glyma.19G077700, Glyma.19G097700, Glyma.19G123900, Glyma.19G124000, Glyma.19G131000, Glyma.19G138000, Glyma.19G143200, Glyma.19G148700, Glyma.19G154800, Glyma.19G156000, Glyma.19G164200, Glyma.19G213000, Glyma.19G214900,
Glyma.19G244000, Glyma.19G247200, Glyma.19G255700, Glyma.19G263400, Glyma.20G005800, Glyma.20G005900, Glyma.20G012300, Glyma.20G013500, Glyma.20G022200, Glyma.20G034000, Glyma.20G069800, Glyma.20G076800, Glyma.20G085600, Glyma.20G100700, Glyma.20G106800, Glyma.20G107500, Glyma.20G122800, Glyma.20G126300, Glyma.20G143200, Glyma.20G146100, Glyma.20G162500, Glyma.20G170600, Glyma.20G178500, Glyma.20G179000, Glyma.20G180000,
Glyma.20G180100, Glyma.20G180200, Glyma.20G188100, Glyma.20G194300, Glyma.20G195100, Glyma.20G195200, Glyma.20G198800, Glyma.20G209800, Glyma.20G224100, Glyma.20G226700, Glyma.20G229200, Glyma.20G234100, Glyma.20G238400, Glyma.20G246800, Glyma.U010500, Glyma.U034500, Glyma.U038600, Glyma.U039200, Glyma.U044300

Targets with a motif in a conserved element (2690):
Glyma.01G007800, Glyma.01G009100, Glyma.01G009300, Glyma.01G010900, Glyma.01G014700, Glyma.01G014800, Glyma.01G015900, Glyma.01G016500, Glyma.01G017300, Glyma.01G018300, Glyma.01G018700, Glyma.01G019000, Glyma.01G019700, Glyma.01G020100, Glyma.01G021100, Glyma.01G023300, Glyma.01G023500, Glyma.01G024100, Glyma.01G025000, Glyma.01G031100, Glyma.01G031400, Glyma.01G032600, Glyma.01G032700, Glyma.01G038300, Glyma.01G038800,
Glyma.01G044600, Glyma.01G045100, Glyma.01G053600, Glyma.01G054400, Glyma.01G062900, Glyma.01G065000, Glyma.01G066600, Glyma.01G068700, Glyma.01G073300, Glyma.01G075300, Glyma.01G075500, Glyma.01G075900, Glyma.01G078600, Glyma.01G079000, Glyma.01G079500, Glyma.01G079900, Glyma.01G082900, Glyma.01G084100, Glyma.01G084700, Glyma.01G085400, Glyma.01G085600, Glyma.01G086800, Glyma.01G088300, Glyma.01G089700, Glyma.01G089800,
Glyma.01G089900, Glyma.01G091200, Glyma.01G093300, Glyma.01G093400, Glyma.01G101400, Glyma.01G104200, Glyma.01G111200, Glyma.01G112100, Glyma.01G113000, Glyma.01G113200, Glyma.01G117100, Glyma.01G119500, Glyma.01G120500, Glyma.01G122300, Glyma.01G123200, Glyma.01G127900, Glyma.01G133000, Glyma.01G133300, Glyma.01G136400, Glyma.01G140100, Glyma.01G141900, Glyma.01G143100, Glyma.01G143200, Glyma.01G143700, Glyma.01G144400,
Glyma.01G145600, Glyma.01G148200, Glyma.01G149100, Glyma.01G149700, Glyma.01G151100, Glyma.01G151400, Glyma.01G152200, Glyma.01G152700, Glyma.01G153300, Glyma.01G158900, Glyma.01G163000, Glyma.01G164100, Glyma.01G164500, Glyma.01G166800, Glyma.01G167200, Glyma.01G167900, Glyma.01G171900, Glyma.01G172200, Glyma.01G173300, Glyma.01G173400, Glyma.01G174600, Glyma.01G177400, Glyma.01G178000, Glyma.01G184600, Glyma.01G190300,
Glyma.01G191800, Glyma.01G194200, Glyma.01G195800, Glyma.01G199600, Glyma.01G200800, Glyma.01G205100, Glyma.01G210300, Glyma.01G210800, Glyma.01G214900, Glyma.01G218200, Glyma.01G219600, Glyma.01G221300, Glyma.01G224600, Glyma.01G225900, Glyma.01G226900, Glyma.01G229100, Glyma.01G231700, Glyma.01G233900, Glyma.01G236800, Glyma.01G237000, Glyma.01G241600, Glyma.01G242500, Glyma.01G242600, Glyma.02G000300, Glyma.02G001600,
Glyma.02G001800, Glyma.02G002500, Glyma.02G003200, Glyma.02G003700, Glyma.02G009000, Glyma.02G009200, Glyma.02G012200, Glyma.02G013200, Glyma.02G015500, Glyma.02G017500, Glyma.02G018200, Glyma.02G020800, Glyma.02G025700, Glyma.02G026700, Glyma.02G026900, Glyma.02G029300, Glyma.02G029600, Glyma.02G032700, Glyma.02G033300, Glyma.02G034900, Glyma.02G035800, Glyma.02G040500, Glyma.02G041500, Glyma.02G044300, Glyma.02G044900,
Glyma.02G045400, Glyma.02G049700, Glyma.02G050800, Glyma.02G054800, Glyma.02G056600, Glyma.02G057100, Glyma.02G058700, Glyma.02G059800, Glyma.02G059900, Glyma.02G067600, Glyma.02G068200, Glyma.02G070000, Glyma.02G070600, Glyma.02G074300, Glyma.02G074800, Glyma.02G080200, Glyma.02G084600, Glyma.02G091200, Glyma.02G092900, Glyma.02G093000, Glyma.02G094100, Glyma.02G094400, Glyma.02G096800, Glyma.02G097000, Glyma.02G097100,
Glyma.02G099100, Glyma.02G100700, Glyma.02G101400, Glyma.02G102600, Glyma.02G106700, Glyma.02G107700, Glyma.02G108900, Glyma.02G111600, Glyma.02G113300, Glyma.02G122500, Glyma.02G123700, Glyma.02G124300, Glyma.02G127800, Glyma.02G128700, Glyma.02G129100, Glyma.02G129800, Glyma.02G130600, Glyma.02G137400, Glyma.02G140400, Glyma.02G140700, Glyma.02G141000, Glyma.02G143100, Glyma.02G143400, Glyma.02G143900, Glyma.02G144900,
Glyma.02G146900, Glyma.02G147200, Glyma.02G147800, Glyma.02G151200, Glyma.02G154300, Glyma.02G160100, Glyma.02G162000, Glyma.02G164200, Glyma.02G165200, Glyma.02G165400, Glyma.02G166400, Glyma.02G167300, Glyma.02G168100, Glyma.02G171300, Glyma.02G185400, Glyma.02G194700, Glyma.02G195500, Glyma.02G195800, Glyma.02G197100, Glyma.02G198400, Glyma.02G198700, Glyma.02G199000, Glyma.02G199100, Glyma.02G200800, Glyma.02G203200,
Glyma.02G205500, Glyma.02G206000, Glyma.02G206100, Glyma.02G207100, Glyma.02G212800, Glyma.02G213500, Glyma.02G213600, Glyma.02G213800, Glyma.02G214700, Glyma.02G215000, Glyma.02G219300, Glyma.02G230800, Glyma.02G232800, Glyma.02G233600, Glyma.02G235200, Glyma.02G235500, Glyma.02G236900, Glyma.02G238000, Glyma.02G239400, Glyma.02G239600, Glyma.02G240400, Glyma.02G242100, Glyma.02G242400, Glyma.02G242600, Glyma.02G242700,
Glyma.02G247600, Glyma.02G251800, Glyma.02G255000, Glyma.02G256700, Glyma.02G257100, Glyma.02G257600, Glyma.02G258900, Glyma.02G265500, Glyma.02G266000, Glyma.02G266900, Glyma.02G270300, Glyma.02G274500, Glyma.02G274800, Glyma.02G275900, Glyma.02G281000, Glyma.02G287700, Glyma.02G293400, Glyma.02G296600, Glyma.02G297800, Glyma.02G300700, Glyma.02G302200, Glyma.02G304600, Glyma.02G305500, Glyma.02G305900, Glyma.02G306700,
Glyma.02G306800, Glyma.02G307500, Glyma.03G000900, Glyma.03G003500, Glyma.03G004200, Glyma.03G004800, Glyma.03G005900, Glyma.03G006600, Glyma.03G006900, Glyma.03G008100, Glyma.03G009700, Glyma.03G015800, Glyma.03G017500, Glyma.03G017800, Glyma.03G020700, Glyma.03G022700, Glyma.03G023100, Glyma.03G025500, Glyma.03G031900, Glyma.03G033700, Glyma.03G035200, Glyma.03G036600, Glyma.03G037700, Glyma.03G044200, Glyma.03G052400,
Glyma.03G053400, Glyma.03G055600, Glyma.03G059700, Glyma.03G062600, Glyma.03G076800, Glyma.03G078600, Glyma.03G079200, Glyma.03G080600, Glyma.03G081400, Glyma.03G082800, Glyma.03G083200, Glyma.03G083500, Glyma.03G084300, Glyma.03G085700, Glyma.03G085900, Glyma.03G086300, Glyma.03G086800, Glyma.03G087200, Glyma.03G089300, Glyma.03G090000, Glyma.03G096400, Glyma.03G096800, Glyma.03G099900, Glyma.03G105300, Glyma.03G106600,
Glyma.03G108100, Glyma.03G109000, Glyma.03G115400, Glyma.03G118900, Glyma.03G119000, Glyma.03G119800, Glyma.03G124300, Glyma.03G125900, Glyma.03G127600, Glyma.03G128600, Glyma.03G129600, Glyma.03G130400, Glyma.03G130600, Glyma.03G136100, Glyma.03G136600, Glyma.03G138700, Glyma.03G139500, Glyma.03G139700, Glyma.03G139800, Glyma.03G140700, Glyma.03G143100, Glyma.03G144700, Glyma.03G144900, Glyma.03G145000, Glyma.03G145500,
Glyma.03G146900, Glyma.03G148300, Glyma.03G150300, Glyma.03G151300, Glyma.03G156400, Glyma.03G157300, Glyma.03G159900, Glyma.03G161300, Glyma.03G175200, Glyma.03G181200, Glyma.03G183600, Glyma.03G184500, Glyma.03G188000, Glyma.03G188900, Glyma.03G190200, Glyma.03G190600, Glyma.03G192200, Glyma.03G193800, Glyma.03G194000, Glyma.03G195100, Glyma.03G195200, Glyma.03G196900, Glyma.03G199000, Glyma.03G206900, Glyma.03G207800,
Glyma.03G208300, Glyma.03G208500, Glyma.03G208600, Glyma.03G211200, Glyma.03G211800, Glyma.03G215500, Glyma.03G221500, Glyma.03G221600, Glyma.03G224600, Glyma.03G225600, Glyma.03G227900, Glyma.03G232000, Glyma.03G232800, Glyma.03G233100, Glyma.03G233300, Glyma.03G233400, Glyma.03G234200, Glyma.03G237800, Glyma.03G242600, Glyma.03G248300, Glyma.03G249000, Glyma.03G250700, Glyma.03G251700, Glyma.03G253800, Glyma.03G254000,
Glyma.03G254500, Glyma.03G255600, Glyma.03G259000, Glyma.03G260000, Glyma.03G261100, Glyma.03G261300, Glyma.03G262600, Glyma.03G263000, Glyma.03G263200, Glyma.03G264400, Glyma.04G002200, Glyma.04G016500, Glyma.04G017000, Glyma.04G017100, Glyma.04G018400, Glyma.04G023900, Glyma.04G024700, Glyma.04G026800, Glyma.04G028700, Glyma.04G032400, Glyma.04G036700, Glyma.04G036800, Glyma.04G039000, Glyma.04G039600, Glyma.04G042100,
Glyma.04G046500, Glyma.04G048200, Glyma.04G048500, Glyma.04G050700, Glyma.04G051100, Glyma.04G052200, Glyma.04G052700, Glyma.04G052900, Glyma.04G054700, Glyma.04G062900, Glyma.04G063100, Glyma.04G063300, Glyma.04G063600, Glyma.04G064500, Glyma.04G067600, Glyma.04G067900, Glyma.04G071600, Glyma.04G073500, Glyma.04G075400, Glyma.04G076000, Glyma.04G077300, Glyma.04G081800, Glyma.04G084500, Glyma.04G088000, Glyma.04G092800,
Glyma.04G094900, Glyma.04G096000, Glyma.04G099500, Glyma.04G099900, Glyma.04G105700, Glyma.04G113200, Glyma.04G115500, Glyma.04G119600, Glyma.04G136600, Glyma.04G141700, Glyma.04G146600, Glyma.04G148500, Glyma.04G150600, Glyma.04G150700, Glyma.04G155100, Glyma.04G155200, Glyma.04G155600, Glyma.04G156800, Glyma.04G159300, Glyma.04G172500, Glyma.04G175800, Glyma.04G176300, Glyma.04G178600, Glyma.04G178900, Glyma.04G180100,
Glyma.04G180200, Glyma.04G181500, Glyma.04G183400, Glyma.04G183700, Glyma.04G186000, Glyma.04G186900, Glyma.04G188500, Glyma.04G189300, Glyma.04G191100, Glyma.04G196800, Glyma.04G198500, Glyma.04G199300, Glyma.04G201900, Glyma.04G202000, Glyma.04G206800, Glyma.04G207000, Glyma.04G211500, Glyma.04G212200, Glyma.04G213000, Glyma.04G214100, Glyma.04G216100, Glyma.04G219000, Glyma.04G221800, Glyma.04G228200, Glyma.04G230700,
Glyma.04G231300, Glyma.04G231500, Glyma.04G233400, Glyma.04G233700, Glyma.04G235700, Glyma.04G236800, Glyma.04G237300, Glyma.04G241900, Glyma.04G249400, Glyma.04G250300, Glyma.04G251100, Glyma.04G252300, Glyma.04G256600, Glyma.04G257100, Glyma.05G000100, Glyma.05G003600, Glyma.05G006100, Glyma.05G006500, Glyma.05G006600, Glyma.05G006800, Glyma.05G007100, Glyma.05G010000, Glyma.05G011500, Glyma.05G011800, Glyma.05G013300,
Glyma.05G015000, Glyma.05G015700, Glyma.05G016300, Glyma.05G020800, Glyma.05G022700, Glyma.05G022900, Glyma.05G023500, Glyma.05G027400, Glyma.05G028600, Glyma.05G029600, Glyma.05G029700, Glyma.05G031400, Glyma.05G031500, Glyma.05G032800, Glyma.05G034100, Glyma.05G035500, Glyma.05G040700, Glyma.05G044000, Glyma.05G046600, Glyma.05G053200, Glyma.05G053900, Glyma.05G056000, Glyma.05G057300, Glyma.05G057400, Glyma.05G057600,
Glyma.05G060300, Glyma.05G062700, Glyma.05G064800, Glyma.05G066600, Glyma.05G069100, Glyma.05G080900, Glyma.05G081000, Glyma.05G081800, Glyma.05G082800, Glyma.05G083900, Glyma.05G084500, Glyma.05G085400, Glyma.05G086900, Glyma.05G091200, Glyma.05G092000, Glyma.05G096600, Glyma.05G098000, Glyma.05G098600, Glyma.05G098900, Glyma.05G108200, Glyma.05G108300, Glyma.05G109100, Glyma.05G109900, Glyma.05G111500, Glyma.05G115300,
Glyma.05G120100, Glyma.05G124300, Glyma.05G124500, Glyma.05G129800, Glyma.05G132100, Glyma.05G135300, Glyma.05G135800, Glyma.05G135900, Glyma.05G138700, Glyma.05G139700, Glyma.05G142600, Glyma.05G152300, Glyma.05G153300, Glyma.05G155100, Glyma.05G156600, Glyma.05G156700, Glyma.05G157300, Glyma.05G158900, Glyma.05G159000, Glyma.05G163200, Glyma.05G165100, Glyma.05G165900, Glyma.05G166500, Glyma.05G166600, Glyma.05G167100,
Glyma.05G168100, Glyma.05G168300, Glyma.05G170400, Glyma.05G179000, Glyma.05G179600, Glyma.05G180400, Glyma.05G181400, Glyma.05G189500, Glyma.05G192700, Glyma.05G193600, Glyma.05G197300, Glyma.05G198600, Glyma.05G206400, Glyma.05G210500, Glyma.05G211500, Glyma.05G214600, Glyma.05G215100, Glyma.05G223600, Glyma.05G225100, Glyma.05G226000, Glyma.05G229900, Glyma.05G230100, Glyma.05G230600, Glyma.05G233500, Glyma.05G233700,
Glyma.05G235500, Glyma.05G235700, Glyma.05G241900, Glyma.05G242200, Glyma.05G245900, Glyma.06G003000, Glyma.06G005400, Glyma.06G012300, Glyma.06G013900, Glyma.06G014700, Glyma.06G017300, Glyma.06G019600, Glyma.06G026700, Glyma.06G026900, Glyma.06G030800, Glyma.06G033300, Glyma.06G034300, Glyma.06G036900, Glyma.06G037600, Glyma.06G039100, Glyma.06G039600, Glyma.06G040000, Glyma.06G040900, Glyma.06G044700, Glyma.06G045000,
Glyma.06G046200, Glyma.06G048500, Glyma.06G053400, Glyma.06G054200, Glyma.06G055200, Glyma.06G057000, Glyma.06G057600, Glyma.06G057800, Glyma.06G063000, Glyma.06G065000, Glyma.06G066300, Glyma.06G067900, Glyma.06G069200, Glyma.06G069600, Glyma.06G074300, Glyma.06G074600, Glyma.06G076600, Glyma.06G078400, Glyma.06G084500, Glyma.06G086600, Glyma.06G087400, Glyma.06G087700, Glyma.06G089400, Glyma.06G089800, Glyma.06G091600,
Glyma.06G094600, Glyma.06G101500, Glyma.06G104400, Glyma.06G104900, Glyma.06G105700, Glyma.06G110200, Glyma.06G110800, Glyma.06G113400, Glyma.06G113500, Glyma.06G114500, Glyma.06G114600, Glyma.06G115600, Glyma.06G116300, Glyma.06G118900, Glyma.06G120500, Glyma.06G121600, Glyma.06G127100, Glyma.06G127500, Glyma.06G128500, Glyma.06G129000, Glyma.06G130300, Glyma.06G131400, Glyma.06G132000, Glyma.06G132700, Glyma.06G134500,
Glyma.06G147600, Glyma.06G148600, Glyma.06G150100, Glyma.06G153300, Glyma.06G154200, Glyma.06G162800, Glyma.06G163600, Glyma.06G166600, Glyma.06G168600, Glyma.06G174800, Glyma.06G176300, Glyma.06G177100, Glyma.06G178900, Glyma.06G182800, Glyma.06G182900, Glyma.06G184200, Glyma.06G184400, Glyma.06G184500, Glyma.06G184600, Glyma.06G185800, Glyma.06G187000, Glyma.06G189500, Glyma.06G190800, Glyma.06G195500, Glyma.06G196200,
Glyma.06G198200, Glyma.06G198600, Glyma.06G199000, Glyma.06G200600, Glyma.06G202000, Glyma.06G212600, Glyma.06G218500, Glyma.06G225900, Glyma.06G226500, Glyma.06G227500, Glyma.06G230300, Glyma.06G231000, Glyma.06G238400, Glyma.06G240500, Glyma.06G242400, Glyma.06G242600, Glyma.06G244300, Glyma.06G246000, Glyma.06G248200, Glyma.06G249300, Glyma.06G252300, Glyma.06G252900, Glyma.06G253000, Glyma.06G253600, Glyma.06G254200,
Glyma.06G266800, Glyma.06G267000, Glyma.06G269800, Glyma.06G276000, Glyma.06G277400, Glyma.06G284900, Glyma.06G291500, Glyma.06G291600, Glyma.06G293300, Glyma.06G296900, Glyma.06G300500, Glyma.06G301700, Glyma.06G306700, Glyma.06G308900, Glyma.06G310200, Glyma.06G318800, Glyma.06G324100, Glyma.06G325800, Glyma.07G000300, Glyma.07G005100, Glyma.07G007700, Glyma.07G008100, Glyma.07G008400, Glyma.07G008900, Glyma.07G010400,
Glyma.07G010700, Glyma.07G014800, Glyma.07G014900, Glyma.07G016300, Glyma.07G016700, Glyma.07G017600, Glyma.07G019400, Glyma.07G021400, Glyma.07G023000, Glyma.07G023100, Glyma.07G028800, Glyma.07G030900, Glyma.07G031600, Glyma.07G032000, Glyma.07G035400, Glyma.07G035900, Glyma.07G036700, Glyma.07G037400, Glyma.07G038300, Glyma.07G039000, Glyma.07G040000, Glyma.07G040400, Glyma.07G040800, Glyma.07G041200, Glyma.07G041600,
Glyma.07G044000, Glyma.07G047200, Glyma.07G048200, Glyma.07G049300, Glyma.07G050600, Glyma.07G051500, Glyma.07G052300, Glyma.07G056200, Glyma.07G056700, Glyma.07G057400, Glyma.07G057500, Glyma.07G057600, Glyma.07G058400, Glyma.07G058900, Glyma.07G059800, Glyma.07G060300, Glyma.07G069200, Glyma.07G069500, Glyma.07G070200, Glyma.07G072300, Glyma.07G073700, Glyma.07G076100, Glyma.07G076700, Glyma.07G079900, Glyma.07G081300,
Glyma.07G081600, Glyma.07G081700, Glyma.07G083500, Glyma.07G083800, Glyma.07G086500, Glyma.07G089000, Glyma.07G089200, Glyma.07G093600, Glyma.07G099100, Glyma.07G099400, Glyma.07G106000, Glyma.07G106100, Glyma.07G107100, Glyma.07G107500, Glyma.07G108900, Glyma.07G112500, Glyma.07G114400, Glyma.07G117000, Glyma.07G122000, Glyma.07G122500, Glyma.07G125300, Glyma.07G127300, Glyma.07G131000, Glyma.07G132100, Glyma.07G132400,
Glyma.07G133500, Glyma.07G134000, Glyma.07G135900, Glyma.07G138700, Glyma.07G139500, Glyma.07G142300, Glyma.07G143000, Glyma.07G144800, Glyma.07G144900, Glyma.07G147700, Glyma.07G150400, Glyma.07G151100, Glyma.07G153600, Glyma.07G155100, Glyma.07G158000, Glyma.07G158200, Glyma.07G160000, Glyma.07G161800, Glyma.07G162400, Glyma.07G165000, Glyma.07G168100, Glyma.07G168600, Glyma.07G170300, Glyma.07G173200, Glyma.07G176100,
Glyma.07G186800, Glyma.07G188400, Glyma.07G191000, Glyma.07G193100, Glyma.07G195400, Glyma.07G206300, Glyma.07G207300, Glyma.07G207700, Glyma.07G208000, Glyma.07G208400, Glyma.07G211300, Glyma.07G214400, Glyma.07G214500, Glyma.07G214600, Glyma.07G214900, Glyma.07G215800, Glyma.07G217400, Glyma.07G217600, Glyma.07G219400, Glyma.07G221300, Glyma.07G222000, Glyma.07G223000, Glyma.07G225500, Glyma.07G226000, Glyma.07G226100,
Glyma.07G227100, Glyma.07G228700, Glyma.07G229300, Glyma.07G230400, Glyma.07G230500, Glyma.07G237100, Glyma.07G240700, Glyma.07G244700, Glyma.07G246200, Glyma.07G250400, Glyma.07G259100, Glyma.07G260800, Glyma.07G261500, Glyma.07G261800, Glyma.07G263600, Glyma.08G001800, Glyma.08G003000, Glyma.08G003200, Glyma.08G003300, Glyma.08G003500, Glyma.08G006800, Glyma.08G006900, Glyma.08G007200, Glyma.08G008900, Glyma.08G013300,
Glyma.08G015900, Glyma.08G016400, Glyma.08G020700, Glyma.08G021400, Glyma.08G023000, Glyma.08G023300, Glyma.08G026400, Glyma.08G030700, Glyma.08G030800, Glyma.08G032700, Glyma.08G033300, Glyma.08G036200, Glyma.08G043000, Glyma.08G043600, Glyma.08G049300, Glyma.08G049400, Glyma.08G053700, Glyma.08G054400, Glyma.08G056700, Glyma.08G056800, Glyma.08G061100, Glyma.08G062300, Glyma.08G062400, Glyma.08G069400, Glyma.08G073700,
Glyma.08G079500, Glyma.08G081900, Glyma.08G086300, Glyma.08G091000, Glyma.08G091800, Glyma.08G092400, Glyma.08G092600, Glyma.08G093900, Glyma.08G095100, Glyma.08G101200, Glyma.08G112900, Glyma.08G113000, Glyma.08G114700, Glyma.08G120600, Glyma.08G124800, Glyma.08G126500, Glyma.08G127900, Glyma.08G129400, Glyma.08G134100, Glyma.08G138000, Glyma.08G138700, Glyma.08G139000, Glyma.08G139100, Glyma.08G139400, Glyma.08G141300,
Glyma.08G147100, Glyma.08G148900, Glyma.08G160400, Glyma.08G160700, Glyma.08G161300, Glyma.08G162200, Glyma.08G162500, Glyma.08G162800, Glyma.08G163200, Glyma.08G165800, Glyma.08G166800, Glyma.08G168300, Glyma.08G168900, Glyma.08G170000, Glyma.08G170300, Glyma.08G171800, Glyma.08G173100, Glyma.08G173900, Glyma.08G174500, Glyma.08G176200, Glyma.08G176400, Glyma.08G183200, Glyma.08G184000, Glyma.08G184700, Glyma.08G185100,
Glyma.08G188000, Glyma.08G189100, Glyma.08G189400, Glyma.08G190000, Glyma.08G190900, Glyma.08G192300, Glyma.08G193200, Glyma.08G193500, Glyma.08G193700, Glyma.08G200800, Glyma.08G203400, Glyma.08G206300, Glyma.08G206700, Glyma.08G209000, Glyma.08G210700, Glyma.08G214500, Glyma.08G226900, Glyma.08G227200, Glyma.08G232900, Glyma.08G237100, Glyma.08G239500, Glyma.08G241700, Glyma.08G249500, Glyma.08G256200, Glyma.08G256800
